Organism: Oryza sativa Kitaake
Source: MapMan bin assignment (PLAZA 5.0)

Genes assigned to this bin (1):
- OsKitaake03g252100

MapMan bin: Cellular respiration > oxidative phosphorylation > ATP synthase complex > membrane MF0 subcomplex > subunit ATP6
Identifier: 2.4.6.1.7
Parent bin: Cellular respiration > oxidative phosphorylation > ATP synthase complex > membrane MF0 subcomplex
